Glutathione metabolism - Candidatus Lokiarchaeum ossiferum
KEGG pathway lob00480
Organism: Candidatus Lokiarchaeum ossiferum (Prokaryotes > Archaea > Promethearchaeota > Lokiarchaeum)
The steps and any description are KEGG's general ones. This genome's genes are matched to them by orthology.
Class: Metabolism > Metabolism of other amino acids

[Reactions]
* Cys-Gly => Glycine + L-Cysteine. Cys-Gly + H2O <=> L-Cysteine + Glycine (R00899, EC 3.4.11.2, 3.4.13.-). Catalysed by aminopeptidase N: NEF87_001775; dipeptidase D: NEF87_001006, NEF87_002592, NEF87_000640.
* R-S-Cysteinylglycine => S-Substituted L-cysteine + Glycine. R-S-Cysteinylglycine + H2O <=> S-Substituted L-cysteine + Glycine (R04951, EC 3.4.11.2, 3.4.13.-). Catalysed by aminopeptidase N: NEF87_001775; dipeptidase D: NEF87_001006, NEF87_002592, NEF87_000640.
* NADP+ => NADPH. Isocitrate + NADP+ <=> 2-Oxoglutarate + CO2 + NADPH + H+ (R00267, EC 1.1.1.42). Catalysed by isocitrate dehydrogenase: NEF87_000071.

[Other genes on the map]
* [EC:3.4.13.-]
